# Glyoxylate and dicarboxylate metabolism - Sorex fumeus (smoky shrew)
KEGG pathway sfum00630
Organism: Sorex fumeus (smoky shrew) (Eukaryotes > Animals > Mammals > Eulipotyphla)
The steps and any description are KEGG's general ones. This genome's genes are matched to them by orthology.
Class: Metabolism > Carbohydrate metabolism

Propanoyl-CoA metabolism, propanoyl-CoA => succinyl-CoA (module M00741, complete in this genome):
1. Propanoyl-CoA => (S)-Methylmalonyl-CoA. ATP + Propanoyl-CoA + HCO3- <=> ADP + Orthophosphate + (S)-Methylmalonyl-CoA (R01859, EC 6.4.1.3). Catalysed by propionyl-CoA carboxylase alpha subunit: PCCA (130019190); propionyl-CoA carboxylase beta subunit: PCCB (130030359).
2. (S)-Methylmalonyl-CoA => (R)-Methylmalonyl-CoA. (R)-Methylmalonyl-CoA <=> (S)-Methylmalonyl-CoA (R02765, EC 5.1.99.1). Catalysed by methylmalonyl-CoA/ethylmalonyl-CoA epimerase: MCEE (130032932).
3. (R)-Methylmalonyl-CoA <=> Succinyl-CoA (R00833, EC 5.4.99.2). Catalysed by methylmalonyl-CoA mutase: MMUT (130034616).

Photorespiration (module M00532, partly present):
1. D-Ribulose 1,5-bisphosphate => 2-Phosphoglycolate + 3-Phospho-D-glycerate. Reaction R03140. No gene is listed for this step.
2. 2-Phosphoglycolate => Glycolate. 2-Phosphoglycolate + H2O <=> Glycolate + Orthophosphate (R01334, EC 3.1.3.18). Catalysed by phosphoglycolate phosphatase: PGP (130042963).
3. Glycolate + Oxygen <=> Glyoxylate + Hydrogen peroxide (R00475, EC 1.1.3.15). Catalysed by (S)-2-hydroxy-acid oxidase: HAO1 (130030499), HAO2 (130030915).
4. Hydrogen peroxide => Oxygen. 2 Hydrogen peroxide <=> Oxygen + 2 H2O (R00009, EC 1.11.1.6). Catalysed by catalase: CAT (130043619).
5. From the product of step 3: Glyoxylate + L-Glutamate => 2-Oxoglutarate + Glycine. Glycine + 2-Oxoglutarate <=> Glyoxylate + L-Glutamate (R00372, EC 2.6.1.44). Catalysed by alanine-glyoxylate transaminase / (R)-3-amino-2-methylpropionate-pyruvate transaminase: AGXT2 (130021403); alanine-glyoxylate transaminase / serine-glyoxylate transaminase / serine-pyruvate transaminase: AGXT (130017651).
* Alternative to step 5: Glyoxylate => Glycine. L-Alanine + Glyoxylate <=> Pyruvate + Glycine (R00369, EC 2.6.1.44). Catalysed by alanine-glyoxylate transaminase / (R)-3-amino-2-methylpropionate-pyruvate transaminase: AGXT2; alanine-glyoxylate transaminase / serine-glyoxylate transaminase / serine-pyruvate transaminase: AGXT.
6. Glycine => L-Serine. 5,10-Methylenetetrahydrofolate + Glycine + H2O <=> Tetrahydrofolate + L-Serine (R00945, EC 2.1.2.1). Catalysed by glycine hydroxymethyltransferase: SHMT2 (130026898), SHMT1 (130044427).
7. L-Serine + Glyoxylate <=> Hydroxypyruvate + Glycine (R00588, EC 2.6.1.45). Catalysed by alanine-glyoxylate transaminase / serine-glyoxylate transaminase / serine-pyruvate transaminase: AGXT.
8. Hydroxypyruvate => D-Glycerate. D-Glycerate + NAD+ <=> Hydroxypyruvate + NADH + H+ (R01388, EC 1.1.1.81). Catalysed by glyoxylate/hydroxypyruvate reductase: GRHPR (130026428). Alternatively: D-Glycerate + NADP+ <=> Hydroxypyruvate + NADPH + H+ (R01392, EC 1.1.1.79, 1.1.1.81). Catalysed by glyoxylate/hydroxypyruvate reductase: GRHPR.
9. D-Glycerate => 3-Phospho-D-glycerate. Reaction R01514. No gene is listed for this step.
10. From the product of step 7: Glycine => Ammonia. Glycine + Tetrahydrofolate + NAD+ <=> 5,10-Methylenetetrahydrofolate + Ammonia + CO2 + NADH + H+ (R01221, EC 1.4.1.27). Catalysed by glycine cleavage system P protein (glycine dehydrogenase): GLDC (130038729); dihydrolipoyl dehydrogenase: DLD (130027341); glycine cleavage system T protein (aminomethyltransferase): AMT (130037245); glycine cleavage system H protein: 130037685, GCSH (130044075).

Glyoxylate cycle (module M00012, partly present):
1. Acetyl-CoA + Oxaloacetate <=> Citrate. Citrate + CoA <=> Acetyl-CoA + H2O + Oxaloacetate (R00351, EC 2.3.3.1). Catalysed by citrate synthase: CS (130029240).
2. Citrate <=> cis-Aconitate. Citrate <=> cis-Aconitate + H2O (R01325, EC 4.2.1.3). Catalysed by aconitate hydratase: ACO1 (130026306), ACO2 (130044887).
3. cis-Aconitate <=> Isocitrate. Isocitrate <=> cis-Aconitate + H2O (R01900, EC 4.2.1.3). Catalysed by aconitate hydratase: ACO1, ACO2.
4. Isocitrate => Glyoxylate. Reaction R00479. No gene is listed for this step.
5. Acetyl-CoA + Glyoxylate => (S)-Malate. Reaction R00472 or R00473 then R10612. No gene is listed for this step.
6. (S)-Malate <=> Oxaloacetate. (S)-Malate + NAD+ <=> Oxaloacetate + NADH + H+ (R00342, EC 1.1.1.37). Catalysed by malate dehydrogenase: 130026353, 130026355, MDH1 (130035402); malate dehydrogenase: MDH2 (130017518).

Further reactions:
* Acetyl-CoA => Acetoacetyl-CoA. 2 Acetyl-CoA <=> CoA + Acetoacetyl-CoA (R00238, EC 2.3.1.9). Catalysed by acetyl-CoA C-acetyltransferase: ACAT1 (130016889), ACAT2 (130034487), 130034488.
* (2S)-Ethylmalonyl-CoA <=> (2R)-Ethylmalonyl-CoA (R09979, EC 5.1.99.1). Catalysed by methylmalonyl-CoA/ethylmalonyl-CoA epimerase: MCEE.
* Glycolate <=> Glyoxylate. Glycolate + NADP+ <=> Glyoxylate + NADPH + H+ (R00465, EC 1.1.1.79). Catalysed by glyoxylate/hydroxypyruvate reductase: GRHPR.
* L-Glutamate => L-Glutamine. ATP + L-Glutamate + Ammonia <=> ADP + Orthophosphate + L-Glutamine (R00253, EC 6.3.1.2). Catalysed by glutamine synthetase: GLUL (130017431).
* Hydroxypyruvate <=> 2-Hydroxy-3-oxopropanoate (R01394, EC 5.3.1.22). Catalysed by hydroxypyruvate isomerase: HYI (130039047).
* D-Glycerate => 2-Phospho-D-glycerate. D-Glycerate + ATP <=> 2-Phospho-D-glycerate + ADP (R08572, EC 2.7.1.165). Catalysed by glycerate 2-kinase: GLYCTK (130037542).
* Acetate => Acetyl-CoA. ATP + Acetate + CoA <=> AMP + Diphosphate + Acetyl-CoA (R00235, EC 6.2.1.1). Catalysed by acetyl-CoA synthetase: ACSS2 (130030459), ACSS1 (130045380).
* 4-Hydroxy-2-oxoglutarate <=> Pyruvate + Glyoxylate (R00470, EC 4.1.3.16). Catalysed by 4-hydroxy-2-oxoglutarate aldolase: HOGA1 (130029477).
* N-Formylderivatives => Formate. L-Formylkynurenine + H2O <=> Formate + L-Kynurenine (R01959, EC 3.5.1.9). Catalysed by arylformamidase: AFMID (130024742).

Modules complete in this genome:
* Propanoyl-CoA metabolism, propanoyl-CoA => succinyl-CoA (M00741)
* Glycine cleavage system (M00621)
